A KEGG organism pathway
Organism: Sphingomonas alpina (Prokaryotes > Bacteria > Alphaproteobacteria > Sphingomonas)
The steps and any description are KEGG's general ones. This genome's genes are matched to them by orthology.

Reactions
- Dolichyl phosphate D-mannose + [Protein]-L-serine => (Man)1 (Ser/Thr)1. Dolichyl phosphate D-mannose + [Protein]-L-serine <=> Dolichyl phosphate + G13027 (R07620, EC 2.4.1.109). Catalysed by dolichyl-phosphate-mannose-protein mannosyltransferase: H3Z74_14810.

The pathway described above: Mannose type O-glycan biosynthesis - Sphingomonas alpina
KEGG pathway spap00515
Class: Metabolism > Glycan biosynthesis and metabolism
